Glycerophospholipid metabolism in Anaplasma phagocytophilum str HZ
Subsystem of EMBL GEMs Anaplasma phagocytophilum str HZ, a genome-scale metabolic model of Anaplasma phagocytophilum str HZ. It holds 98 reactions and 8 genes.
The model file names no subsystems; reactions are grouped by the subsystem or pathway that their identifiers have in BiGG, VMH, KEGG or MetaCyc, so a group may be only a fragment of its pathway.

1. 2-acyl-glycerophospho-ethanolamine acyltransferase (n-C12:0) (2AGPEAT120)
   2-Acyl-sn-glycero-3-phosphoethanolamine (n-C12:0) + ATP + Dodecanoate (n-C12:0) -> AMP + Phosphatidylethanolamine (didodecanoyl, n-C12:0) + Diphosphate  (cytosol)

2. 2-acyl-glycerophospho-ethanolamine acyltransferase (n-C14:0) (2AGPEAT140)
   2-Acyl-sn-glycero-3-phosphoethanolamine (n-C14:0) + ATP + Tetradecanoate (n-C14:0) -> AMP + Phosphatidylethanolamine (ditetradecanoyl, n-C14:0) + Diphosphate  (cytosol)

3. 2-acyl-glycerophospho-ethanolamine acyltransferase (n-C18:1) (2AGPEAT181)
   2-Acyl-sn-glycero-3-phosphoethanolamine (n-C18:1) + ATP + Octadecenoate (n-C18:1) -> AMP + Phosphatidylethanolamine (dioctadec-11-enoyl, n-C18:1) + Diphosphate  (cytosol)

4. Acyl-(acyl carrier protein):phosphate acyltransferase (C14:1) (ACPPAT141)
   H+ + Phosphate + Cis-tetradec-7-enoyl-[acyl-carrier protein] (n-C14:1) -> Acyl carrier protein + Tetradecanoyl-phosphate (n-C14:1)  (cytosol)

5. Acyl-phosphate:glycerol-3-phosphate acyltransferase (C14:1) (APG3PAT141)
   Glycerol 3-phosphate + Tetradecanoyl-phosphate (n-C14:1) -> 1-tetradec-7-enoyl-sn-glycerol 3-phosphate + H+ + Phosphate  (cytosol)
   Genes: WP_011450180.1

6. 1-tetradec-7-enoyl-sn-glycerol 3-phosphate O-acyltransferase (n-C14:1) (AGPAT141), EC 2.3.1.51
   1-tetradec-7-enoyl-sn-glycerol 3-phosphate + Cis-tetradec-7-enoyl-[acyl-carrier protein] (n-C14:1) -> Acyl carrier protein + 1,2-ditetradec-7-enoyl-sn-glycerol 3-phosphate  (cytosol)

7. CDP-diacylglycerol synthetase (n-C14:1) (DASYN141), EC 2.7.7.41
   CTP + H+ + 1,2-ditetradec-7-enoyl-sn-glycerol 3-phosphate -> CDP-1,2-ditetradec-7-enoylglycerol + Diphosphate  (cytosol)
   Genes: WP_011450267.1

8. Phosphatidylglycerol synthase (n-C14:1) (PGSA141)
   CDP-1,2-ditetradec-7-enoylglycerol + Glycerol 3-phosphate -> CMP + H+ + Phosphatidylglycerophosphate (ditetradec-7-enoyl, n-C14:1)  (cytosol)
   Genes: WP_011451244.1

9. Phosphatidylglycerol phosphate phosphatase (n-C14:1) (PGPP141)
   H2O + Phosphatidylglycerophosphate (ditetradec-7-enoyl, n-C14:1) -> Phosphatidylglycerol (ditetradec-7-enoyl, n-C14:1) + Phosphate  (cytosol)
   Genes: WP_011451052.1

10. Diacylglycerol kinase (n-C12:0) (DAGK120)
   1,2-Diacyl-sn-glycerol (didodecanoyl, n-C12:0) + ATP -> ADP + H+ + 1,2-didodecanoyl-sn-glycerol 3-phosphate  (cytosol)

11. CDP-diacylglycerol synthetase (n-C12:0) (DASYN120), EC 2.7.7.41
   CTP + H+ + 1,2-didodecanoyl-sn-glycerol 3-phosphate -> CDP-1,2-didodecanoylglycerol + Diphosphate  (cytosol)
   Genes: WP_011450267.1

12. Phosphatidylglycerol synthase (n-C12:0) (PGSA120), EC 2.7.8.5
   CDP-1,2-didodecanoylglycerol + Glycerol 3-phosphate -> CMP + H+ + Phosphatidylglycerophosphate (didodecanoyl, n-C12:0)  (cytosol)
   Genes: WP_011451244.1

13. Phosphatidylglycerol phosphate phosphatase (n-C14:0) (PGPP120), EC 3.1.3.27
   H2O + Phosphatidylglycerophosphate (didodecanoyl, n-C12:0) -> Phosphatidylglycerol (didodecanoyl, n-C12:0) + Phosphate  (cytosol)
   Genes: WP_011451052.1

14. Diacylglycerol kinase (n-C14:0) (DAGK140)
   1,2-Diacyl-sn-glycerol (ditetradecanoyl, n-C14:0) + ATP -> ADP + H+ + 1,2-ditetradecanoyl-sn-glycerol 3-phosphate  (cytosol)

15. CDP-diacylglycerol synthetase (n-C14:0) (DASYN140), EC 2.7.7.41
   CTP + H+ + 1,2-ditetradecanoyl-sn-glycerol 3-phosphate -> CDP-1,2-ditetradecanoylglycerol + Diphosphate  (cytosol)
   Genes: WP_011450267.1

16. Phosphatidylglycerol synthase (n-C14:0) (PGSA140)
   CDP-1,2-ditetradecanoylglycerol + Glycerol 3-phosphate -> CMP + H+ + Phosphatidylglycerophosphate (ditetradecanoyl, n-C14:0)  (cytosol)
   Genes: WP_011451244.1

17. Phosphatidylglycerol phosphate phosphatase (n-C14:0) (PGPP140)
   H2O + Phosphatidylglycerophosphate (ditetradecanoyl, n-C14:0) -> Phosphatidylglycerol (ditetradecanoyl, n-C14:0) + Phosphate  (cytosol)
   Genes: WP_011451052.1

18. Diacylglycerol kinase (n-C14:1) (DAGK141)
   1,2-Diacyl-sn-glycerol (ditetradec-7-enoyl, n-C14:1) + ATP -> ADP + H+ + 1,2-ditetradec-7-enoyl-sn-glycerol 3-phosphate  (cytosol)

19. Diacylglycerol kinase (n-C16:0) (DAGK160), EC 2.7.1.107
   1,2-Diacyl-sn-glycerol (dihexadecanoyl, n-C16:0) + ATP -> ADP + H+ + 1,2-dihexadecanoyl-sn-glycerol 3-phosphate  (cytosol)

20. CDP-diacylglycerol synthetase (n-C16:0) (DASYN160), EC 2.7.7.41
   CTP + H+ + 1,2-dihexadecanoyl-sn-glycerol 3-phosphate -> CDP-1,2-dihexadecanoylglycerol + Diphosphate  (cytosol)
   Genes: WP_011450267.1

21. Phosphatidylglycerol synthase (n-C16:0) (PGSA160), EC 2.7.8.5
   CDP-1,2-dihexadecanoylglycerol + Glycerol 3-phosphate -> CMP + H+ + Phosphatidylglycerophosphate (dihexadecanoyl, n-C16:0)  (cytosol)
   Genes: WP_011451244.1

22. Phosphatidylglycerol phosphate phosphatase (n-C16:0) (PGPP160), EC 3.1.3.27
   H2O + Phosphatidylglycerophosphate (dihexadecanoyl, n-C16:0) -> Phosphatidylglycerol (dihexadecanoyl, n-C16:0) + Phosphate  (cytosol)
   Genes: WP_011451052.1

23. Phosphatidylserine syntase (n-C16:0) (PSSA160), EC 2.7.8.8
   CDP-1,2-dihexadecanoylglycerol + L-Serine -> CMP + H+ + Phosphatidylserine (dihexadecanoyl, n-C16:0)  (cytosol)
   Genes: WP_020848901.1

24. Phosphatidylserine decarboxylase (n-C16:0) (PSD160), EC 4.1.1.65
   H+ + Phosphatidylserine (dihexadecanoyl, n-C16:0) -> CO2 + Phosphatidylethanolamine (dihexadecanoyl, n-C16:0)  (cytosol)
   Genes: WP_011450657.1

25. Diacylglycerol kinase (n-C16:1) (DAGK161)
   1,2-Diacyl-sn-glycerol (dihexadec-9-enoyl, n-C16:1) + ATP -> ADP + H+ + 1,2-dihexadec-9-enoyl-sn-glycerol 3-phosphate  (cytosol)

26. CDP-diacylglycerol synthetase (n-C16:1) (DASYN161), EC 2.7.7.41
   CTP + H+ + 1,2-dihexadec-9-enoyl-sn-glycerol 3-phosphate -> CDP-1,2-dihexadec-9-enoylglycerol + Diphosphate  (cytosol)
   Genes: WP_011450267.1

27. Phosphatidylglycerol synthase (n-C16:1) (PGSA161), EC 2.7.8.5
   CDP-1,2-dihexadec-9-enoylglycerol + Glycerol 3-phosphate -> CMP + H+ + Phosphatidylglycerophosphate (dihexadec-9-enoyl, n-C16:1)  (cytosol)
   Genes: WP_011451244.1

28. Phosphatidylglycerol phosphate phosphatase (n-C16:1) (PGPP161), EC 3.1.3.27
   H2O + Phosphatidylglycerophosphate (dihexadec-9-enoyl, n-C16:1) -> Phosphatidylglycerol (dihexadec-9-enoyl, n-C16:1) + Phosphate  (cytosol)
   Genes: WP_011451052.1

29. Diacylglycerol kinase (n-C18:0) (DAGK180)
   1,2-Diacyl-sn-glycerol (dioctadecanoyl, n-C18:0) + ATP -> ADP + H+ + 1,2-dioctadecanoyl-sn-glycerol 3-phosphate  (cytosol)

30. CDP-diacylglycerol synthetase (n-C18:0) (DASYN180), EC 2.7.7.41
   CTP + H+ + 1,2-dioctadecanoyl-sn-glycerol 3-phosphate -> CDP-1,2-dioctadecanoylglycerol + Diphosphate  (cytosol)
   Genes: WP_011450267.1

31. Phosphatidylglycerol synthase (n-C18:0) (PGSA180), EC 2.7.8.5
   CDP-1,2-dioctadecanoylglycerol + Glycerol 3-phosphate -> CMP + H+ + Phosphatidylglycerophosphate (dioctadecanoyl, n-C18:0)  (cytosol)
   Genes: WP_011451244.1

32. Phosphatidylglycerol phosphate phosphatase (n-C18:0) (PGPP180), EC 3.1.3.27
   H2O + Phosphatidylglycerophosphate (dioctadecanoyl, n-C18:0) -> Phosphatidylglycerol (dioctadecanoyl, n-C18:0) + Phosphate  (cytosol)
   Genes: WP_011451052.1

33. Phosphatidylserine syntase (n-C18:0) (PSSA180), EC 2.7.8.8
   CDP-1,2-dioctadecanoylglycerol + L-Serine -> CMP + H+ + Phosphatidylserine (dioctadecanoyl, n-C18:0)  (cytosol)
   Genes: WP_020848901.1

34. Phosphatidylserine decarboxylase (n-C18:0) (PSD180), EC 4.1.1.65
   H+ + Phosphatidylserine (dioctadecanoyl, n-C18:0) -> CO2 + Phosphatidylethanolamine (dioctadecanoyl, n-C18:0)  (cytosol)
   Genes: WP_011450657.1

35. Diacylglycerol kinase (n-C18:1) (DAGK181)
   1,2-Diacyl-sn-glycerol (dioctadec-11-enoyl, n-C18:1) + ATP -> ADP + H+ + 1,2-dioctadec-11-enoyl-sn-glycerol 3-phosphate  (cytosol)

36. CDP-diacylglycerol synthetase (n-C18:1) (DASYN181), EC 2.7.7.41
   CTP + H+ + 1,2-dioctadec-11-enoyl-sn-glycerol 3-phosphate -> CDP-1,2-dioctadec-11-enoylglycerol + Diphosphate  (cytosol)
   Genes: WP_011450267.1

37. Phosphatidylglycerol synthase (n-C18:1) (PGSA181), EC 2.7.8.5
   CDP-1,2-dioctadec-11-enoylglycerol + Glycerol 3-phosphate -> CMP + H+ + Phosphatidylglycerophosphate (dioctadec-11-enoyl, n-C18:1)  (cytosol)
   Genes: WP_011451244.1

38. Phosphatidylglycerol phosphate phosphatase (n-C18:1) (PGPP181), EC 3.1.3.27
   H2O + Phosphatidylglycerophosphate (dioctadec-11-enoyl, n-C18:1) -> Phosphatidylglycerol (dioctadec-11-enoyl, n-C18:1) + Phosphate  (cytosol)
   Genes: WP_011451052.1

39. Lysophospholipase L2 (2-acylglycerophosphotidate, n-C14:1) (LPLIPAL2A141), EC 3.1.1.5
   2-tetradec-7-enoyl-sn-glycerol 3-phosphate + H2O -> Glycerol 3-phosphate + 2 H+ + Tetradecenoate (n-C14:1)  (cytosol)

40. Glycerol-3-phosphate acyltransferase (C12:0) (G3PAT120), EC 2.3.1.15
   Dodecanoyl-ACP (n-C12:0ACP) + Glycerol 3-phosphate -> 1-dodecanoyl-sn-glycerol 3-phosphate + Acyl carrier protein  (cytosol)
   Genes: WP_011450451.1

41. 1-tetradecanoyl-sn-glycerol 3-phosphate O-acyltransferase (n-C12:0) (AGPAT120), EC 2.3.1.51
   1-dodecanoyl-sn-glycerol 3-phosphate + Dodecanoyl-ACP (n-C12:0ACP) -> Acyl carrier protein + 1,2-didodecanoyl-sn-glycerol 3-phosphate  (cytosol)

42. Glycerol-3-phosphate acyltransferase (C14:0) (G3PAT140), EC 2.3.1.15
   Glycerol 3-phosphate + Myristoyl-ACP (n-C14:0ACP) -> 1-tetradecanoyl-sn-glycerol 3-phosphate + Acyl carrier protein  (cytosol)
   Genes: WP_011450451.1

43. 1-tetradecanoyl-sn-glycerol 3-phosphate O-acyltransferase (n-C14:0) (AGPAT140), EC 2.3.1.51
   1-tetradecanoyl-sn-glycerol 3-phosphate + Myristoyl-ACP (n-C14:0ACP) -> Acyl carrier protein + 1,2-ditetradecanoyl-sn-glycerol 3-phosphate  (cytosol)

44. Glycerol-3-phosphate acyltransferase (C16:0) (G3PAT160), EC 2.3.1.15
   Glycerol 3-phosphate + Palmitoyl-ACP (n-C16:0ACP) -> 1-hexadecanoyl-sn-glycerol 3-phosphate + Acyl carrier protein  (cytosol)
   Genes: WP_011450451.1

45. 1-hexadecanoyl-sn-glycerol 3-phosphate O-acyltransferase (n-C16:0) (AGPAT160), EC 2.3.1.51
   1-hexadecanoyl-sn-glycerol 3-phosphate + Palmitoyl-ACP (n-C16:0ACP) -> Acyl carrier protein + 1,2-dihexadecanoyl-sn-glycerol 3-phosphate  (cytosol)

46. Glycerol-3-phosphate acyltransferase (C16:1) (G3PAT161), EC 2.3.1.15
   Glycerol 3-phosphate + Cis-hexadec-9-enoyl-[acyl-carrier protein] (n-C16:1) -> 1-hexadec-9-enoyl-sn-glycerol 3-phosphate + Acyl carrier protein  (cytosol)
   Genes: WP_011450451.1

47. 1-hexadec-7-enoyl-sn-glycerol 3-phosphate O-acyltransferase (n-C16:1) (AGPAT161), EC 2.3.1.51
   1-hexadec-9-enoyl-sn-glycerol 3-phosphate + Cis-hexadec-9-enoyl-[acyl-carrier protein] (n-C16:1) -> Acyl carrier protein + 1,2-dihexadec-9-enoyl-sn-glycerol 3-phosphate  (cytosol)

48. Glycerol-3-phosphate acyltransferase (C18:0) (G3PAT180), EC 2.3.1.15
   Glycerol 3-phosphate + Octadecanoyl-ACP (n-C18:0ACP) -> 1-octadecanoyl-sn-glycerol 3-phosphate + Acyl carrier protein  (cytosol)
   Genes: WP_011450451.1

49. 1-octadecanoyl-sn-glycerol 3-phosphate O-acyltransferase (n-C18:0) (AGPAT180), EC 2.3.1.51
   1-octadecanoyl-sn-glycerol 3-phosphate + Octadecanoyl-ACP (n-C18:0ACP) -> Acyl carrier protein + 1,2-dioctadecanoyl-sn-glycerol 3-phosphate  (cytosol)

50. Glycerol-3-phosphate acyltransferase (C18:1) (G3PAT181), EC 2.3.1.15
   Glycerol 3-phosphate + Cis-octadec-11-enoyl-[acyl-carrier protein] (n-C18:1) -> 1-octadec-11-enoyl-sn-glycerol 3-phosphate + Acyl carrier protein  (cytosol)
   Genes: WP_011450451.1

51. 1-octadec-7-enoyl-sn-glycerol 3-phosphate O-acyltransferase (n-C18:1) (AGPAT181), EC 2.3.1.51
   1-octadec-11-enoyl-sn-glycerol 3-phosphate + Cis-octadec-11-enoyl-[acyl-carrier protein] (n-C18:1) -> Acyl carrier protein + 1,2-dioctadec-11-enoyl-sn-glycerol 3-phosphate  (cytosol)

52. Glycerol-3-phosphate dehydrogenase (NAD) (G3PD1), EC 1.1.1.94
   Glycerol 3-phosphate + NAD+ <-> Dihydroxyacetone phosphate + H+ + NADH  (cytosol)
   Genes: WP_011450345.1

53. 2-acyl-glycerophospho-ethanolamine acyltransferase (n-C14:1) (2AGPEAT141)
   2-Acyl-sn-glycero-3-phosphoethanolamine (n-C14:1) + ATP + Tetradecenoate (n-C14:1) -> AMP + Phosphatidylethanolamine (ditetradec-7-enoyl, n-C14:1) + Diphosphate  (cytosol)

54. Lysophospholipase L2 (2-acylglycerophosphotidate, n-C16:1) (LPLIPAL2A161)
   2-hexadec-9-enoyl-sn-glycerol 3-phosphate + H2O -> Glycerol 3-phosphate + 2 H+ + Hexadecenoate (n-C16:1)  (cytosol)

55. Phosphatidylglycerol phosphate phosphatase (periplasm, n-C14:0) (PGPP120pp), EC 3.1.3.27
   H2O + Phosphatidylglycerophosphate (didodecanoyl, n-C12:0) -> Phosphatidylglycerol (didodecanoyl, n-C12:0) + Phosphate  (periplasm)
   Genes: WP_011451052.1

56. Cardiolipin synthase (periplasmic, n-C12:0) (CLPNS120pp)
   2 Phosphatidylglycerol (didodecanoyl, n-C12:0) <-> Cardiolipin (tetradodecanoyl, n-C12:0) + Glycerol  (periplasm)

57. Cardiolipin hydrolase (periplasm, n-C12:0) (CLPNH120pp)
   Cardiolipin (tetradodecanoyl, n-C12:0) + H2O -> H+ + 1,2-didodecanoyl-sn-glycerol 3-phosphate + Phosphatidylglycerol (didodecanoyl, n-C12:0)  (periplasm)

58. Phosphatidate phosphatase (periplasmic, n-C12:0) (PAPA120pp)
   H2O + 1,2-didodecanoyl-sn-glycerol 3-phosphate -> 1,2-Diacyl-sn-glycerol (didodecanoyl, n-C12:0) + Phosphate  (periplasm)

59. Phospholipase A2 (phosphatidate, n-C12:0) (periplasm) (PLIPA2A120pp), EC 3.1.1.4
   H2O + 1,2-didodecanoyl-sn-glycerol 3-phosphate -> 1-dodecanoyl-sn-glycerol 3-phosphate + Dodecanoate (n-C12:0) + H+  (periplasm)

60. Lysophospholipase L1 (2-acylglycerophosphotidate, n-C12:0) (periplasm) (LPLIPAL1A120pp), EC 3.1.1.5
   1-dodecanoyl-sn-glycerol 3-phosphate + H2O -> Dodecanoate (n-C12:0) + Glycerol 3-phosphate + H+  (periplasm)

61. Cardiolipin synthase (periplasmic, n-C14:0) (CLPNS140pp)
   2 Phosphatidylglycerol (ditetradecanoyl, n-C14:0) <-> Cardiolipin (tetratetradecanoyl, n-C14:0) + Glycerol  (periplasm)

62. Cardiolipin hydrolase (periplasm, n-C14:0) (CLPNH140pp)
   Cardiolipin (tetratetradecanoyl, n-C14:0) + H2O -> H+ + 1,2-ditetradecanoyl-sn-glycerol 3-phosphate + Phosphatidylglycerol (ditetradecanoyl, n-C14:0)  (periplasm)

63. Phosphatidate phosphatase (periplasmic, n-C14:0) (PAPA140pp)
   H2O + 1,2-ditetradecanoyl-sn-glycerol 3-phosphate -> 1,2-Diacyl-sn-glycerol (ditetradecanoyl, n-C14:0) + Phosphate  (periplasm)

64. Phospholipase A2 (phosphatidylglycerol, n-C14:0) (periplasm) (PLIPA2G140pp)
   H2O + Phosphatidylglycerol (ditetradecanoyl, n-C14:0) -> 1-Acyl-sn-glycero-3-phosphoglycerol (n-C14:0) + H+ + Tetradecanoate (n-C14:0)  (periplasm)

65. Lysophospholipase L1 (2-acylglycerophosphoglycerol, n-C14:0) (periplasm) (LPLIPAL1G140pp)
   1-Acyl-sn-glycero-3-phosphoglycerol (n-C14:0) + H2O -> Glycerophosphoglycerol + H+ + Tetradecanoate (n-C14:0)  (periplasm)

66. Cardiolipin synthase (periplasmic, n-C14:1) (CLPNS141pp)
   2 Phosphatidylglycerol (ditetradec-7-enoyl, n-C14:1) <-> Cardiolipin (tetratetradec-7-enoyl, n-C14:1) + Glycerol  (periplasm)

67. Cardiolipin hydrolase (periplasm, n-C14:1) (CLPNH141pp)
   Cardiolipin (tetratetradec-7-enoyl, n-C14:1) + H2O -> H+ + 1,2-ditetradec-7-enoyl-sn-glycerol 3-phosphate + Phosphatidylglycerol (ditetradec-7-enoyl, n-C14:1)  (periplasm)

68. Phosphatidate phosphatase (periplasmic, n-C14:1) (PAPA141pp)
   H2O + 1,2-ditetradec-7-enoyl-sn-glycerol 3-phosphate -> 1,2-Diacyl-sn-glycerol (ditetradec-7-enoyl, n-C14:1) + Phosphate  (periplasm)

69. Phospholipase A1 (phosphatidate, n-C14:1) (periplasm) (PLIPA1A141pp), EC 3.1.1.32
   H2O + 1,2-ditetradec-7-enoyl-sn-glycerol 3-phosphate -> 2-tetradec-7-enoyl-sn-glycerol 3-phosphate + Tetradecenoate (n-C14:1)  (periplasm)

70. Cardiolipin synthase (periplasmic, n-C16:0) (CLPNS160pp)
   2 Phosphatidylglycerol (dihexadecanoyl, n-C16:0) <-> Cardiolipin (tetrahexadecanoyl, n-C16:0) + Glycerol  (periplasm)

71. Cardiolipin hydrolase (periplasm, n-C16:0) (CLPNH160pp)
   Cardiolipin (tetrahexadecanoyl, n-C16:0) + H2O -> H+ + 1,2-dihexadecanoyl-sn-glycerol 3-phosphate + Phosphatidylglycerol (dihexadecanoyl, n-C16:0)  (periplasm)

72. Phosphatidate phosphatase (periplasmic, n-C16:0) (PAPA160pp), EC 3.1.3.4
   H2O + 1,2-dihexadecanoyl-sn-glycerol 3-phosphate -> 1,2-Diacyl-sn-glycerol (dihexadecanoyl, n-C16:0) + Phosphate  (periplasm)

73. Cardiolipin synthase (periplasmic, n-C16:1) (CLPNS161pp)
   2 Phosphatidylglycerol (dihexadec-9-enoyl, n-C16:1) <-> Cardiolipin (tetrahexadec-9-enoyl, n-C16:1) + Glycerol  (periplasm)

74. Cardiolipin hydrolase (periplasm, n-C16:1) (CLPNH161pp)
   Cardiolipin (tetrahexadec-9-enoyl, n-C16:1) + H2O -> H+ + 1,2-dihexadec-9-enoyl-sn-glycerol 3-phosphate + Phosphatidylglycerol (dihexadec-9-enoyl, n-C16:1)  (periplasm)

75. Phosphatidate phosphatase (periplasmic, n-C16:1) (PAPA161pp)
   H2O + 1,2-dihexadec-9-enoyl-sn-glycerol 3-phosphate -> 1,2-Diacyl-sn-glycerol (dihexadec-9-enoyl, n-C16:1) + Phosphate  (periplasm)

76. Phospholipase A1 (phosphatidate, n-C16:1) (periplasm) (PLIPA1A161pp)
   H2O + 1,2-dihexadec-9-enoyl-sn-glycerol 3-phosphate -> 2-hexadec-9-enoyl-sn-glycerol 3-phosphate + Hexadecenoate (n-C16:1)  (periplasm)

77. Cardiolipin synthase (periplasmic, n-C18:0) (CLPNS180pp)
   2 Phosphatidylglycerol (dioctadecanoyl, n-C18:0) <-> Cardiolipin (tetraoctadecanoyl, n-C18:0) + Glycerol  (periplasm)

78. Cardiolipin hydrolase (periplasm, n-C18:0) (CLPNH180pp)
   Cardiolipin (tetraoctadecanoyl, n-C18:0) + H2O -> H+ + 1,2-dioctadecanoyl-sn-glycerol 3-phosphate + Phosphatidylglycerol (dioctadecanoyl, n-C18:0)  (periplasm)

79. Phosphatidate phosphatase (periplasmic, n-C18:0) (PAPA180pp)
   H2O + 1,2-dioctadecanoyl-sn-glycerol 3-phosphate -> 1,2-Diacyl-sn-glycerol (dioctadecanoyl, n-C18:0) + Phosphate  (periplasm)

80. Cardiolipin synthase (periplasmic, n-C18:1) (CLPNS181pp)
   2 Phosphatidylglycerol (dioctadec-11-enoyl, n-C18:1) <-> Cardiolipin (tetraoctadec-11-enoyl, n-C18:1) + Glycerol  (periplasm)

81. Cardiolipin hydrolase (periplasm, n-C18:1) (CLPNH181pp)
   Cardiolipin (tetraoctadec-11-enoyl, n-C18:1) + H2O -> H+ + 1,2-dioctadec-11-enoyl-sn-glycerol 3-phosphate + Phosphatidylglycerol (dioctadec-11-enoyl, n-C18:1)  (periplasm)

82. Phosphatidate phosphatase (periplasmic, n-C18:1) (PAPA181pp)
   H2O + 1,2-dioctadec-11-enoyl-sn-glycerol 3-phosphate -> 1,2-Diacyl-sn-glycerol (dioctadec-11-enoyl, n-C18:1) + Phosphate  (periplasm)

83. Phospholipase A2 (phosphatidate, n-C18:1) (periplasm) (PLIPA2A181pp)
   H2O + 1,2-dioctadec-11-enoyl-sn-glycerol 3-phosphate -> 1-octadec-11-enoyl-sn-glycerol 3-phosphate + H+ + Octadecenoate (n-C18:1)  (periplasm)

84. Lysophospholipase L1 (2-acylglycerophosphotidate, n-C18:1) (periplasm) (LPLIPAL1A181pp)
   1-octadec-11-enoyl-sn-glycerol 3-phosphate + H2O -> Glycerol 3-phosphate + H+ + Octadecenoate (n-C18:1)  (periplasm)

85. Phosphatidylglycerol phosphate phosphatase (periplasm, n-C14:0) (PGPP140pp)
   H2O + Phosphatidylglycerophosphate (ditetradecanoyl, n-C14:0) -> Phosphatidylglycerol (ditetradecanoyl, n-C14:0) + Phosphate  (periplasm)
   Genes: WP_011451052.1

86. Phosphatidylglycerol phosphate phosphatase (periplasm, n-C14:1) (PGPP141pp)
   H2O + Phosphatidylglycerophosphate (ditetradec-7-enoyl, n-C14:1) -> Phosphatidylglycerol (ditetradec-7-enoyl, n-C14:1) + Phosphate  (periplasm)
   Genes: WP_011451052.1

87. Phosphatidylglycerol phosphate phosphatase (periplasm, n-C16:0) (PGPP160pp), EC 3.1.3.27
   H2O + Phosphatidylglycerophosphate (dihexadecanoyl, n-C16:0) -> Phosphatidylglycerol (dihexadecanoyl, n-C16:0) + Phosphate  (periplasm)
   Genes: WP_011451052.1

88. Phosphatidylglycerol phosphate phosphatase (periplasm, n-C16:1) (PGPP161pp), EC 3.1.3.27
   H2O + Phosphatidylglycerophosphate (dihexadec-9-enoyl, n-C16:1) -> Phosphatidylglycerol (dihexadec-9-enoyl, n-C16:1) + Phosphate  (periplasm)
   Genes: WP_011451052.1

89. Phosphatidylglycerol phosphate phosphatase (periplasm, n-C18:0) (PGPP180pp), EC 3.1.3.27
   H2O + Phosphatidylglycerophosphate (dioctadecanoyl, n-C18:0) -> Phosphatidylglycerol (dioctadecanoyl, n-C18:0) + Phosphate  (periplasm)
   Genes: WP_011451052.1

90. Phosphatidylglycerol phosphate phosphatase (periplasm, n-C18:1) (PGPP181pp), EC 3.1.3.27
   H2O + Phosphatidylglycerophosphate (dioctadec-11-enoyl, n-C18:1) -> Phosphatidylglycerol (dioctadec-11-enoyl, n-C18:1) + Phosphate  (periplasm)
   Genes: WP_011451052.1

91. Phospholipase A1 (phosphatidylethanolamine, n-C12:0) (periplasm) (PLIPA1E120pp)
   H2O + Phosphatidylethanolamine (didodecanoyl, n-C12:0) -> 2-Acyl-sn-glycero-3-phosphoethanolamine (n-C12:0) + Dodecanoate (n-C12:0) + H+  (periplasm)

92. Phospholipase A1 (phosphatidylethanolamine, n-C14:0) (periplasm) (PLIPA1E140pp)
   H2O + Phosphatidylethanolamine (ditetradecanoyl, n-C14:0) -> 2-Acyl-sn-glycero-3-phosphoethanolamine (n-C14:0) + H+ + Tetradecanoate (n-C14:0)  (periplasm)

93. Phospholipase A1 (phosphatidylethanolamine, n-C14:1) (periplasm) (PLIPA1E141pp)
   H2O + Phosphatidylethanolamine (ditetradec-7-enoyl, n-C14:1) -> 2-Acyl-sn-glycero-3-phosphoethanolamine (n-C14:1) + H+ + Tetradecenoate (n-C14:1)  (periplasm)

94. Phospholipase A1 (phosphatidylethanolamine, n-C18:1) (periplasm) (PLIPA1E181pp)
   H2O + Phosphatidylethanolamine (dioctadec-11-enoyl, n-C18:1) -> 2-Acyl-sn-glycero-3-phosphoethanolamine (n-C18:1) + H+ + Octadecenoate (n-C18:1)  (periplasm)

95. Phospholipase A2 (phosphatidylethanolamine, n-C16:0) (periplasm) (PLIPA2E160pp)
   H2O + Phosphatidylethanolamine (dihexadecanoyl, n-C16:0) -> 1-Acyl-sn-glycero-3-phosphoethanolamine (n-C16:0) + H+ + Hexadecanoate (n-C16:0)  (periplasm)

96. Lysophospholipase L1 (2-acylglycerophosphoethanolamine, n-C16:0) (periplasm) (LPLIPAL1E160pp)
   1-Acyl-sn-glycero-3-phosphoethanolamine (n-C16:0) + H2O -> Sn-Glycero-3-phosphoethanolamine + H+ + Hexadecanoate (n-C16:0)  (periplasm)

97. Phospholipase A2 (phosphatidylethanolamine, n-C18:0) (periplasm) (PLIPA2E180pp)
   H2O + Phosphatidylethanolamine (dioctadecanoyl, n-C18:0) -> 1-Acyl-sn-glycero-3-phosphoethanolamine (n-C18:0) + H+ + Octadecanoate (n-C18:0)  (periplasm)

98. Lysophospholipase L1 (2-acylglycerophosphoethanolamine, n-C18:0) (periplasm) (LPLIPAL1E180pp)
   1-Acyl-sn-glycero-3-phosphoethanolamine (n-C18:0) + H2O -> Sn-Glycero-3-phosphoethanolamine + H+ + Octadecanoate (n-C18:0)  (periplasm)

Genes: WP_011450180.1, WP_011450267.1, WP_011450451.1, WP_011450345.1, WP_011451052.1, WP_011451244.1, WP_011450657.1, WP_020848901.1